Organism: Selaginella moellendorffii. PlantSEED functional roles with their genes and reactions; genes were assigned by protein similarity to curated Arabidopsis enzymes.

Pyruvate kinase (EC 2.7.1.40)
  genes: 234345, 140876, 231516, 171246, 139314, 404685, 116243
  ATP + Pyruvate <=> ADP + Phosphoenolpyruvate + H+
Enolase (EC 4.2.1.11)
  genes: 167539, 78644, 165356, 96269
  2-Phospho-D-glycerate <=> H2O + Phosphoenolpyruvate
Protein CP12, regulation of Calvin cycle via association/dissociation of PRK/CP12/GAPDH complex
  genes: 105078
  NADP + Phosphate + Glyceraldehyde3-phosphate <=> NADPH + H+ + 1,3-Bisphospho-D-glycerate
  ATP + D-Ribulose5-phosphate <=> ADP + H+ + D-Ribulose 1,5-bisphosphate
2,3-bisphosphoglycerate-dependent phosphoglycerate mutase (EC 5.4.2.11)
  genes: 89377
  2-Phospho-D-glycerate <=> 3-Phosphoglycerate
2,3-bisphosphoglycerate-independent phosphoglycerate mutase (EC 5.4.2.12)
  genes: 268500, 98756
  2-Phospho-D-glycerate <=> 3-Phosphoglycerate
Ribulose bisphosphate carboxylase large chain (EC 4.1.1.39)
  genes: 137874
  O2 + D-Ribulose 1,5-bisphosphate => 2 H+ + 3-Phosphoglycerate + 2-Phosphoglycolate
  H2O + CO2 + D-Ribulose 1,5-bisphosphate <=> 2 H+ + 2 3-Phosphoglycerate
Ribulose bisphosphate carboxylase small chain (EC 4.1.1.39)
  genes: 17395, 147927
  O2 + D-Ribulose 1,5-bisphosphate => 2 H+ + 3-Phosphoglycerate + 2-Phosphoglycolate
  H2O + CO2 + D-Ribulose 1,5-bisphosphate <=> 2 H+ + 2 3-Phosphoglycerate
Transketolase (EC 2.2.1.1)
  genes: 161485, 268939
  Glyceraldehyde3-phosphate + beta-D-Fructose 6-phosphate <=> D-Xylulose5-phosphate + D-Erythrose4-phosphate
  Glyceraldehyde3-phosphate + Sedoheptulose7-phosphate <=> ribose-5-phosphate + D-Xylulose5-phosphate
Ribose 5-phosphate isomerase A (EC 5.3.1.6)
  genes: 74055
  ribose-5-phosphate <=> D-Ribulose5-phosphate
Phosphoribulokinase (EC 2.7.1.19)
  genes: 182694
  ATP + D-Ribulose5-phosphate <=> ADP + H+ + D-Ribulose 1,5-bisphosphate
Transaldolase (EC 2.2.1.2)
  genes: 74909
  Glyceraldehyde3-phosphate + Sedoheptulose7-phosphate <=> D-Erythrose4-phosphate + beta-D-Fructose 6-phosphate
Ribulose-phosphate 3-epimerase (EC 5.1.3.1)
  genes: 166200, 228435
  D-Ribulose5-phosphate <=> D-Xylulose5-phosphate

PlantSEED subsystem: Rubisco shunt.
Class: Central Carbon
MetaCyc pathways covered: Rubisco shunt